Organism: Harpegnathos saltator. Proteins placed by automatic annotation (unreviewed entries).

Sub-pathway: UMP from uridine
Step 1 of 1: uridine/cytidine kinase (EC 2.7.1.48). Genes: EAI_01756 (E2BBQ7)
  uridine + ATP = UMP + ADP + H(+) [RHEA:16825]
  cytidine + ATP = CMP + ADP + H(+) [RHEA:24674]
Step 1 of 1: uridine/cytidine kinase (EC 2.7.1.48). Genes: EAI_10936 (E2B6P7)
  cytidine + ATP = CMP + ADP + H(+) [RHEA:24674]
  uridine + ATP = UMP + ADP + H(+) [RHEA:16825]

Pathway: UMP biosynthesis via salvage pathway (pyrimidine metabolism) in Harpegnathos saltator.
